Peptidoglycan biosynthesis in Centipeda artemidis F0399

Class: Cell wall biogenesis. Proteins placed by automatic annotation (unreviewed entries).

Member: UDP-N-acetylmuramate dehydrogenase (EC 1.3.1.98). Genes: murB (HMPREF9555_00108, E7MZG7)
  UDP-N-acetyl-alpha-D-muramate + NADP(+) = UDP-N-acetyl-3-O-(1-carboxyvinyl)-alpha-D-glucosamine + NADPH + H(+) [RHEA:12248]
Member: glutamate racemase (EC 5.1.1.3). Genes: murI (HMPREF9555_01894, E7N4F0)
  L-glutamate = D-glutamate [RHEA:12813]
Member: UDP-N-acetylmuramoyl-L-alanine--D-glutamate ligase (EC 6.3.2.9). Genes: murD (HMPREF9555_02109, E7N514)
  UDP-N-acetyl-alpha-D-muramoyl-L-alanine + D-glutamate + ATP = UDP-N-acetyl-alpha-D-muramoyl-L-alanyl-D-glutamate + ADP + phosphate + H(+) [RHEA:16429]
Member: UDP-N-acetylglucosamine 1-carboxyvinyltransferase (EC 2.5.1.7). Genes: murA (HMPREF9555_00604, E7N0V3)
  phosphoenolpyruvate + UDP-N-acetyl-alpha-D-glucosamine = UDP-N-acetyl-3-O-(1-carboxyvinyl)-alpha-D-glucosamine + phosphate [RHEA:18681]
Member: UDP-N-acetylmuramate--L-alanine ligase (EC 6.3.2.8); D-alanine--D-alanine ligase (EC 6.3.2.4). Genes: murC (HMPREF9555_02111, E7N516)
  UDP-N-acetyl-alpha-D-muramate + L-alanine + ATP = UDP-N-acetyl-alpha-D-muramoyl-L-alanine + ADP + phosphate + H(+) [RHEA:23372]
  2 D-alanine + ATP = D-alanyl-D-alanine + ADP + phosphate + H(+) [RHEA:11224]
Member: UDP-N-acetylmuramoyl-L-alanyl-D-glutamate--2,6-diaminopimelate ligase (EC 6.3.2.13). Genes: murE (HMPREF9555_02106, E7N511)
  UDP-N-acetyl-alpha-D-muramoyl-L-alanyl-D-glutamate + meso-2,6-diaminopimelate + ATP = UDP-N-acetyl-alpha-D-muramoyl-L-alanyl-gamma-D-glutamyl-meso-2,6-diaminopimelate + ADP + phosphate + H(+) [RHEA:23676]
Member: peptidoglycan glycosyltransferase (EC 2.4.99.28). Genes: mrdB (HMPREF9555_00062, E7MZC2)
  [GlcNAc-(1->4)-Mur2Ac(oyl-L-Ala-gamma-D-Glu-L-Lys-D-Ala-D-Ala)](n)-di-trans,octa-cis-undecaprenyl diphosphate + beta-D-GlcNAc-(1->4)-Mur2Ac(oyl-L-Ala-gamma-D-Glu-L-Lys-D-Ala-D-Ala)-di-trans,octa-cis-undecaprenyl diphosphate = [GlcNAc-(1->4)-Mur2Ac(oyl-L-Ala-gamma-D-Glu-L-Lys-D-Ala-D-Ala)](n+1)-di-trans,octa-cis-undecaprenyl diphosphate + di-trans,octa-cis-undecaprenyl diphosphate + H(+) [RHEA:23708]
Member: UDP-N-acetylmuramoyl-tripeptide--D-alanyl-D-alanine ligase (EC 6.3.2.10). Genes: murF (HMPREF9555_02107, E7N512)
  D-alanyl-D-alanine + UDP-N-acetyl-alpha-D-muramoyl-L-alanyl-gamma-D-glutamyl-meso-2,6-diaminopimelate + ATP = UDP-N-acetyl-alpha-D-muramoyl-L-alanyl-gamma-D-glutamyl-meso-2,6-diaminopimeloyl-D-alanyl-D-alanine + ADP + phosphate + H(+) [RHEA:28374]
Member: phospho-N-acetylmuramoyl-pentapeptide-transferase (EC 2.7.8.13). Genes: mraY (HMPREF9555_02108, E7N513)
  UDP-N-acetyl-alpha-D-muramoyl-L-alanyl-gamma-D-glutamyl-meso-2,6-diaminopimeloyl-D-alanyl-D-alanine + di-trans,octa-cis-undecaprenyl phosphate = di-trans,octa-cis-undecaprenyl diphospho-N-acetyl-alpha-D-muramoyl-L-alanyl-D-glutamyl-meso-2,6-diaminopimeloyl-D-alanyl-D-alanine + UMP [RHEA:28386]
Member: undecaprenyldiphospho-muramoylpentapeptide beta-N-acetylglucosaminyltransferase (EC 2.4.1.227). Genes: murG (HMPREF9555_02110, E7N515)
  di-trans,octa-cis-undecaprenyl diphospho-N-acetyl-alpha-D-muramoyl-L-alanyl-D-glutamyl-meso-2,6-diaminopimeloyl-D-alanyl-D-alanine + UDP-N-acetyl-alpha-D-glucosamine = di-trans,octa-cis-undecaprenyl diphospho-[N-acetyl-alpha-D-glucosaminyl-(1->4)]-N-acetyl-alpha-D-muramoyl-L-alanyl-D-glutamyl-meso-2,6-diaminopimeloyl-D-alanyl-D-alanine + UDP + H(+) [RHEA:31227]
